Gluconeogenesis in Nocardia huaxiensis

Class: Carbohydrate biosynthesis. Proteins placed by automatic annotation (unreviewed entries).

Member: phosphoenolpyruvate carboxykinase (GTP) (EC 4.1.1.32). Genes: pckG (H0264_22165, A0A7D6V8B9), pckG (H0264_22475, A0A7D6VEB3), pckG (H0264_00250, A0A7D6Z247)
  oxaloacetate + GTP = phosphoenolpyruvate + GDP + CO2 [RHEA:10388]
Member: fructose-bisphosphatase (EC 3.1.3.11). Genes: glpX (H0264_11145, A0A7D6ZK88)
  beta-D-fructose 1,6-bisphosphate + H2O = beta-D-fructose 6-phosphate + phosphate [RHEA:11064]
Member: pyruvate, water dikinase (EC 2.7.9.2). Genes: ppsA (H0264_25080, A0A7D6V905)
  pyruvate + ATP + H2O = phosphoenolpyruvate + AMP + phosphate + 2 H(+) [RHEA:11364]
Member: glucose-6-phosphate isomerase (EC 5.3.1.9). Genes: pgi (H0264_09600, A0A7D6VGS9)
  alpha-D-glucose 6-phosphate = beta-D-fructose 6-phosphate [RHEA:11816]
Member: triose-phosphate isomerase (EC 5.3.1.1). Genes: tpiA (H0264_27375, A0A7D6VCI6)
  D-glyceraldehyde 3-phosphate = dihydroxyacetone phosphate [RHEA:18585]
Member: pyruvate carboxylase (EC 6.4.1.1). Genes: H0264_32885 (A0A7D6V820)
  hydrogencarbonate + pyruvate + ATP = oxaloacetate + ADP + phosphate + H(+) [RHEA:20844]
